Exchange and demand reactions in Xenorhabdus japonica DSM 16522
Subsystem of EMBL GEMs Xenorhabdus japonica DSM 16522, a genome-scale metabolic model of Xenorhabdus japonica DSM 16522. It holds 289 reactions.

Boundary reactions, extracellular space, both ways: (R)-Propane-1,2-diol; (S)-Propane-1,2-diol; D-Glucose; H2O; 1,4-alpha-D-glucan; 2',3'-Cyclic AMP; 2',3'-Cyclic CMP; 2',3'-Cyclic GMP; 2',3'-Cyclic UMP; H+; 2-Phosphoglycolate; D-Glycerate 2-phosphate; 3,4-Dihydroxyphenylacetaldehyde; L-Leucine; 3'-AMP; 3'-cmp; 3'-GMP; 3 Hydroxyphenylacetic acid; 3-Hydroxypropanoate; L-alanine-D-glutamate-meso-2,6-diaminoheptanedioate; 3-Phospho-D-glycerate; 3'-UMP; 4-Hydroxyphenylacetaldehyde; L-Alanine; 4-Hydroxy-L-threonine; Chloride; L-alanine-D-glutamate-meso-2,6-diaminoheptanedioate-D-alanine; 5-Dehydro-D-gluconate; L-Arabinose; 4-Aminobutanoate; Acetoacetate; Acetaldehyde; N-Acetyl-D-galactosamine 1-phosphate; N-Acetyl-D-glucosamine 1-phosphate; N-Acetyl-D-glucosamine; Acetate; Choline; N-Acetyl-D-mannosamine; N-Acetylmuramate; N-Acetylneuraminate; 4-Amino-4-deoxy-L-arabinose modified core oligosaccharide lipid A; Cis-Aconitate; Phosphate; O-Acetyl-L-serine; Adenosine; Inosine; Ammonium; Adenine; Agmatine; 2-Oxoglutarate; L-Malate; D-Alanyl-D-alanine; L-Asparagine; L-Cysteine; D-Alanine; L-Glutamine; Glycine; L-Serine; L-Threonine; L-Arginine; Allantoin; AMP; Cys-Gly; Maltose; Maltotriose; N-Acetyl-D-glucosamine(anhydrous)N-Acetylmuramic acid; D Arabinose; Fe3+; L-Lysine; Ornithine; L-Aspartate; L-Phenylalanine; Arsenite; Arsenate; Potassium; L-Proline; Beta-Alanine; Cellobiose; Methanol; Butanol; Butanesulfonate; Butyrate (n-C4:0); Calcium; N,N'-diacetylchitobiose; Citrate; Magnesium; Mn2+; Co2+; Zinc; Succinate; Formate; Cold adapted KDO(2)-lipid (A); CMP; CO2; Core oligosaccharide lipid A; Core oligosaccharide lipid A diphosphate; Coprogen; Coprogen unloaded (no Fe(III)); Cytosine; Cu2+; Cu+; Hydrogen cyanide; O2; D-Cysteine; L-Glutamate; Cytidine; Deoxyadenosine; Deoxyinosine; DAMP; Decanoate (n-C10:0); DCMP; Deoxycytidine; Dodecanoate (n-C12:0); 2-Dehydro-3-deoxy-D-gluconate; DGMP; Deoxyguanosine; Dihydroxyacetone; DIMP; D-Lactate; Dimethyl sulfide; Dimethyl sulfoxide; Dopamine; Deoxyribose; D-Serine; DTMP; DUMP; Deoxyuridine; (enterobacterial common antigen)x4 core oligosaccharide lipid A; D-Galacturonate; Hexadecanoate (n-C16:0); Hexadecenoate (n-C16:1); Octadecanoate (n-C18:0); Octadecenoate (n-C18:1); Tetradecanoate (n-C14:0); Ethanolamine; Ethanesulfonate; Ethanol; H2; D-Fructose 6-phosphate; Formaldehyde; Fe2+; Enterochelin; Fe-enterobactin; Formamide; D-Fructose; D-Fructuronate; Fumarate; D-Glucose 1-phosphate; Sn-Glycero-3-phosphocholine; Sn-Glycero-3-phosphoethanolamine.
Boundary reactions, extracellular space, both ways: Glycerophosphoglycerol; Sn-Glycero-3-phospho-1-inositol; Glycerophosphoserine; D-Glucose 6-phosphate; Alpha-D-Galactose 1-phosphate; D-Galactose; Beta D-Galactose; D-Galactarate; Galactitol; D-Glucosamine 6-phosphate; D-Glucosamine; GDP; Reduced glutathione; D-Gluconate; D-Glucuronate 1-phosphate; D-Glucuronate; Glycerol 3-phosphate; D-Glyceraldehyde; Glycine betaine; Glycerol 2-phosphate; (R)-Glycerate; Glycolate; Glycogen; Glycerol; GMP; Guanosine; Hydrogen peroxide; GTP; Guanine; Hydrogen sulfide; 3-hydroxycinnamic acid; L-Histidine; L-Homoserine; 4-Hydroxyphenylacetate; Hypoxanthine; Hexanoate (n-C6:0); Taurine; Isocitrate; L-Idonate; L-Isoleucine; IMP; Indole; Myo-Inositol; Isethionic acid; KDO(2)-lipid IV(A); Lactose; L-alanine-D-glutamate; L-alanine-L-glutamate; KDO(2)-lipid (A); Lipoate; L-Lactate; Maltohexaose; Maltopentaose; Maltotetraose; D-Mannose 6-phosphate; D-Mannose; 2(alpha-D-Mannosyl)-D-glycerate; Melibiose; L-Methionine; L-Methionine Sulfoxide; L-methionine-R-sulfoxide; Molybdate; Methanesulfonate; Nitrous oxide; Nicotinate; NMN; Nitrite; UMP; N Ribosylnicotinamide C11H15N2O5; Nitrate; Nitric oxide; Uridine; Oxaloacetate; Octanoate (n-C8:0); Phenylacetaldehyde; Phenylacetic acid; Phenethylamine; (R)-Pantothenate; Propanal; Propionate (n-C3:0); Phenylpropanoate; Phosphonate; L-Prolinylglycine; O-Phospho-L-serine; Putrescine; Pyridoxamine; Pyridoxal; Pyruvate; Quinate; UDPglucose; Sulfate; L-Tryptophan; L-Tyrosine; L-Valine; Alpha-D-Ribose 5-phosphate; Raffinose; Spermidine; Thiocyanate; UDPgalactose; Urea; D-Ribose; Salmochelin-S4-Fe-III; Salmochelin-S4; D-Sorbitol; Shikimate; Sulfite; Sulfur; Sucrose; Sulfoacetate; D-tartrate; L-tartrate; Tetrathionate; Thiamin; Thymidine; L-Threonine O-3-phosphate; Trimethylamine; Trimethylamine N-oxide; Trehalose; Thiosulfate; Tetradecenoate (n-C14:1); Tyramine; Phosphotyrosine; UDP-N-acetyl-D-glucosamine; UDP-N-acetyl-D-galactosamine; UDP-D-glucuronate; Uracil; Xanthine; Xanthosine 5'-phosphate; Xanthosine; D-Xylose.
Boundary reactions, cytosol, leaves the system: 2-Octaprenyl-6-hydroxyphenol; P-Cresol; 4-Hydroxy-benzyl alcohol; 5'-deoxyribose; Bis-molybdopterin guanine dinucleotide; Heme O; 4-hydroxy-5-methyl-3(2H)-furanone; Lipoate (protein bound); Siroheme.